Organism: Ferrimonas sediminicola. Proteins placed by automatic annotation (unreviewed entries).

Sub-pathway: 1,4-dihydroxy-2-naphthoate from chorismate
Step 1 of 7: isochorismate synthase (EC 5.4.4.2). Genes: menF (FCL40_14405, A0A4U1BBG8)
  chorismate = isochorismate [RHEA:18985]
Step 2 of 7: 2-succinyl-5-enolpyruvyl-6-hydroxy-3-cyclohexene-1-carboxylic-acid synthase (EC 2.2.1.9). Genes: menD (FCL40_14400, A0A4V5NUV7)
  isochorismate + 2-oxoglutarate + H(+) = 5-enolpyruvoyl-6-hydroxy-2-succinyl-cyclohex-3-ene-1-carboxylate + CO2 [RHEA:25593]
Step 3 of 7: 2-succinyl-6-hydroxy-2,4-cyclohexadiene-1-carboxylate synthase (EC 4.2.99.20). Genes: menH (FCL40_14395, A0A4U1BAU8)
  5-enolpyruvoyl-6-hydroxy-2-succinyl-cyclohex-3-ene-1-carboxylate = (1R,6R)-6-hydroxy-2-succinyl-cyclohexa-2,4-diene-1-carboxylate + pyruvate [RHEA:25597]
Step 4 of 7: o-succinylbenzoate synthase (EC 4.2.1.113). Genes: menC (FCL40_14390, A0A4U1BAQ2)
  (1R,6R)-6-hydroxy-2-succinyl-cyclohexa-2,4-diene-1-carboxylate = 2-succinylbenzoate + H2O [RHEA:10196]
Step 6 of 7: 1,4-dihydroxy-2-naphthoyl-CoA synthase (EC 4.1.3.36). Genes: menB (FCL40_11190, A0A4U1BD84)
  2-succinylbenzoyl-CoA + H(+) = 1,4-dihydroxy-2-naphthoyl-CoA + H2O [RHEA:26562]

Pathway: 1,4-dihydroxy-2-naphthoate biosynthesis (quinol/quinone metabolism) in Ferrimonas sediminicola.
